# Mtcl1
Organism: Mus musculus (translated from human by orthology)
Evidence: text mining, prediction, high-throughput screens or automatic expansion of pathway diagrams; not curated as such by hand
Identifier: Q3UHU5
Protein name: Microtubule cross-linking factor 1

Text-mined or predicted regulation:
Transcription factors without a cited paper, each regulates transcription of Mtcl1: Cebpa, Ctcf, Egr1, Esr1, Ets1, Fos, Foxa1, Gata2, Gata3, Hnf4a, Mitf, Runx1, Spi1, Stat1 [PAZAR, DoRothEA confidence D]; Cebpg, Mafg, Myod1, Runx2, Tead2, Tead4, Tp53, Twist1, Znf750 [ReMap, DoRothEA confidence D]; Mafk, Thap1 [JASPAR, ReMap, DoRothEA confidence C]; Mycn [HOCOMOCO, ReMap, DoRothEA confidence C]; Sox2 [HOCOMOCO, JASPAR, PAZAR, DoRothEA confidence C]; Tfap2c, Znf263 [PAZAR, ReMap, DoRothEA confidence B]